Fatty acid elongation - Lactuca sativa (garden lettuce)
KEGG pathway lsv00062
Organism: Lactuca sativa (garden lettuce) (Eukaryotes > Plants > Eudicots > Daisy family)
Derived from the reference map by orthology, which does not show that the pathway is active here.
Class: Metabolism > Lipid metabolism

[Reactions]
trans-2,3-Dehydroacyl-CoA => Acyl-CoA. Acyl-CoA + NADP+ <=> trans-2,3-Dehydroacyl-CoA + NADPH + H+ (R07162, EC 1.3.1.38). Catalysed by mitochondrial enoyl-[acyl-carrier protein] reductase / trans-2-enoyl-CoA reductase: LOC111886574 (111886574).
trans-Hex-2-enoyl-CoA => Hexanoyl-CoA. trans-Hex-2-enoyl-CoA + NADPH + H+ <=> Hexanoyl-CoA + NADP+ (R06985, EC 1.3.1.38). Catalysed by mitochondrial enoyl-[acyl-carrier protein] reductase / trans-2-enoyl-CoA reductase: LOC111886574.
trans-Oct-2-enoyl-CoA => Octanoyl-CoA. Octanoyl-CoA + NADP+ <=> trans-Oct-2-enoyl-CoA + NADPH + H+ (R03776, EC 1.3.1.38). Catalysed by mitochondrial enoyl-[acyl-carrier protein] reductase / trans-2-enoyl-CoA reductase: LOC111886574.
trans-Dec-2-enoyl-CoA => Decanoyl-CoA. Decanoyl-CoA + NADP+ <=> trans-Dec-2-enoyl-CoA + NADPH + H+ (R04753, EC 1.3.1.38). Catalysed by mitochondrial enoyl-[acyl-carrier protein] reductase / trans-2-enoyl-CoA reductase: LOC111886574.
2-trans-Dodecenoyl-CoA => Lauroyl-CoA. Lauroyl-CoA + NADP+ <=> 2-trans-Dodecenoyl-CoA + NADPH + H+ (R03856, EC 1.3.1.38). Catalysed by mitochondrial enoyl-[acyl-carrier protein] reductase / trans-2-enoyl-CoA reductase: LOC111886574.
trans-Tetradec-2-enoyl-CoA => Tetradecanoyl-CoA. Tetradecanoyl-CoA + NADP+ <=> trans-Tetradec-2-enoyl-CoA + NADPH + H+ (R03989, EC 1.3.1.38). Catalysed by mitochondrial enoyl-[acyl-carrier protein] reductase / trans-2-enoyl-CoA reductase: LOC111886574.
trans-Hexadec-2-enoyl-CoA => Palmitoyl-CoA. Palmitoyl-CoA + NADP+ <=> trans-Hexadec-2-enoyl-CoA + NADPH + H+ (R01278, EC 1.3.1.38). Catalysed by mitochondrial enoyl-[acyl-carrier protein] reductase / trans-2-enoyl-CoA reductase: LOC111886574.
Palmitoyl-CoA => Hexadecanoic acid. Palmitoyl-CoA + H2O <=> CoA + Hexadecanoic acid (R01274, EC 3.1.2.2, 3.1.2.22). Catalysed by acyl-coenzyme A thioesterase 1/2/4: 111902690, 111902693; palmitoyl-protein thioesterase: LOC111892872 (111892872), LOC111877373 (111877373), LOC111877374 (111877374), LOC111877375 (111877375).
Malonyl-CoA + Very-long-chain acyl-CoA => Very-long-chain 3-oxoacyl-CoA. Very-long-chain acyl-CoA + Malonyl-CoA <=> Very-long-chain 3-oxoacyl-CoA + CO2 + CoA (R10825, EC 2.3.1.199). Catalysed by 3-ketoacyl-CoA synthase: KCS1 (111888999), 111891428, 111889753, 111893180, 111897168, 111890243, 111890262, 111894421, 111894462, 111915105, 111915106, 111915107, 111915111, 111918233, 111919623, 111921049, 111912231, 111912232, 111912235, 111910037, 111910974, 111903249, 111904584, KCS4 (111875902), 111880567, 111881146, 111881726, 111883126, 111883136.
Very-long-chain 3-oxoacyl-CoA => Very-long-chain (3R)-3-hydroxyacyl-CoA. Very-long-chain (3R)-3-hydroxyacyl-CoA + NADP+ <=> Very-long-chain 3-oxoacyl-CoA + NADPH + H+ (R10826, EC 1.1.1.330). Catalysed by 17beta-estradiol 17-dehydrogenase / very-long-chain 3-oxoacyl-CoA reductase: LOC111893445 (111893445), KCR2 (111893464), LOC111908864 (111908864), LOC111908869 (111908869), LOC111913074 (111913074), KCR1 (111881579).
Very-long-chain (3R)-3-hydroxyacyl-CoA => Very-long-chain trans-2,3-dehydroacyl-CoA. Very-long-chain (3R)-3-hydroxyacyl-CoA <=> Very-long-chain trans-2,3-dehydroacyl-CoA + H2O (R10827, EC 4.2.1.134). Catalysed by very-long-chain (3R)-3-hydroxyacyl-CoA dehydratase: 111909462, 111919009, PAS2 (111883443).
Very-long-chain trans-2,3-dehydroacyl-CoA => Long-chain acyl-CoA. Very-long-chain acyl-CoA + NADP+ <=> Very-long-chain trans-2,3-dehydroacyl-CoA + NADPH + H+ (R10828, EC 1.3.1.93). Catalysed by very-long-chain enoyl-CoA reductase: CER10 (111905740).
Long-chain acyl-CoA => Long-chain fatty acid. Long-chain acyl-CoA + H2O <=> Long-chain fatty acid + CoA (R09450, EC 3.1.2.2). Catalysed by acyl-coenzyme A thioesterase 1/2/4: 111902690, 111902693.

[Modules complete in this genome]
Fatty acid elongation in endoplasmic reticulum (M00415)
